EMBL GEMs Streptococcus didelphis DSM 15616: Anaplerotic Reactions
Organism: Streptococcus didelphis DSM 15616
4 reactions and 4 genes.
The model file names no subsystems; reactions are grouped by the subsystem or pathway that their identifiers have in BiGG, VMH, KEGG or MetaCyc, so a group may be only a fragment of its pathway.

- L-Malate + Nicotinamide adenine dinucleotide => CO2 + Nicotinamide adenine dinucleotide - reduced + Pyruvate in the cytosol. Malic enzyme (NAD) (EC 1.1.1.39), encoded by A3GU_RS0102200 [WP_018365906_1].
- L-Malate + Nicotinamide adenine dinucleotide phosphate => CO2 + Nicotinamide adenine dinucleotide phosphate - reduced + Pyruvate in the cytosol. Malic enzyme (NADP) (EC 1.1.1.40), encoded by A3GU_RS0102200 [WP_018365906_1].
- H2O + Diphosphate => H+ + 2 Phosphate in the cytosol. Inorganic diphosphatase (EC 3.6.1.1), encoded by A3GU_RS0100330 [WP_018365540_1] or spxR [WP_018366206_1].
- CO2 + H2O + Phosphoenolpyruvate => H+ + Oxaloacetate + Phosphate in the cytosol. Phosphoenolpyruvate carboxylase (EC 4.1.1.31), encoded by ppc [WP_018365713_1].